Hacl1
Organism: Rattus norvegicus (translated from human by orthology)
Evidence: text mining, prediction, high-throughput screens or automatic expansion of pathway diagrams; not curated as such by hand
Identifier: A0A8I6G9A1

Text-mined or predicted regulation:
1. Transcription factors without a cited paper, each regulates transcription of Hacl1: A0A8I5ZMQ8, Foxp1 [PAZAR, DoRothEA confidence D]; Cebpz [ReMap, DoRothEA confidence D]; Foxa1 [ENCODE-proximal]